A KEGG organism pathway
Organism: Caballeronia sp. SBC2 (Prokaryotes > Bacteria > Betaproteobacteria > Caballeronia)
Genes are placed on KEGG's reference pathway by orthology. The organism may not use every step.

## Reaction sequence 1 (genes listed for only part of it)
(1) GTP => Formamidopyrimidine nucleoside triphosphate. GTP + H2O <=> Formamidopyrimidine nucleoside triphosphate (R00428, EC 3.5.4.16). Catalysed by GTP cyclohydrolase IA: folE_1 (SBC2_68650), folE_2 (SBC2_75300); GTP cyclohydrolase IB: folE2 (SBC2_56910).
(2) Formamidopyrimidine nucleoside triphosphate => 2,5-Diaminopyrimidine nucleoside triphosphate. Formamidopyrimidine nucleoside triphosphate + H2O <=> 2,5-Diaminopyrimidine nucleoside triphosphate + Formate (R05046, EC 3.5.4.16). Catalysed by GTP cyclohydrolase IA: folE_1, folE_2; GTP cyclohydrolase IB: folE2.
(3) 2,5-Diaminopyrimidine nucleoside triphosphate <=> 2,5-Diamino-6-(5'-triphosphoryl-3',4'-trihydroxy-2'-oxopentyl)-amino-4-oxopyrimidine (R05048, EC 3.5.4.16). Catalysed by GTP cyclohydrolase IA: folE_1, folE_2; GTP cyclohydrolase IB: folE2.
(4) 2,5-Diamino-6-(5'-triphosphoryl-3',4'-trihydroxy-2'-oxopentyl)-amino-4-oxopyrimidine => 7,8-Dihydroneopterin 3'-triphosphate. 7,8-Dihydroneopterin 3'-triphosphate + H2O <=> 2,5-Diamino-6-(5'-triphosphoryl-3',4'-trihydroxy-2'-oxopentyl)-amino-4-oxopyrimidine (R04639, EC 3.5.4.16). Catalysed by GTP cyclohydrolase IA: folE_1, folE_2; GTP cyclohydrolase IB: folE2.
(5) 7,8-Dihydroneopterin 3'-triphosphate => Dihydroneopterin phosphate. 7,8-Dihydroneopterin 3'-triphosphate + H2O <=> Dihydroneopterin phosphate + Diphosphate (R04638, EC 3.6.1.67). Catalysed by dihydroneopterin triphosphate diphosphatase: nudB (SBC2_03830).
(6) Dihydroneopterin phosphate => 7,8-Dihydroneopterin. Reaction R04621. No gene is listed for this step.
(7) 7,8-Dihydroneopterin => 6-(Hydroxymethyl)-7,8-dihydropterin. 7,8-Dihydroneopterin <=> Glycolaldehyde + 6-(Hydroxymethyl)-7,8-dihydropterin (R03504, EC 4.1.2.25). Catalysed by 7,8-dihydroneopterin aldolase/epimerase/oxygenase: SBC2_34230, SBC2_55150.
(8) 6-(Hydroxymethyl)-7,8-dihydropterin => 6-Hydroxymethyl-7,8-dihydropterin diphosphate. ATP + 6-(Hydroxymethyl)-7,8-dihydropterin <=> AMP + 6-Hydroxymethyl-7,8-dihydropterin diphosphate (R03503, EC 2.7.6.3). Catalysed by 2-amino-4-hydroxy-6-hydroxymethyldihydropteridine diphosphokinase: SBC2_05000.
(9) From the product of step 7: 6-(Hydroxymethyl)-7,8-dihydropterin => Dihydropteroate. 6-(Hydroxymethyl)-7,8-dihydropterin + 4-Aminobenzoate <=> Dihydropteroate + H2O (R03066, EC 2.5.1.15). Catalysed by dihydropteroate synthase: folP (SBC2_25420).
(10) From the product of step 8: 6-Hydroxymethyl-7,8-dihydropterin diphosphate => Dihydropteroate. 6-Hydroxymethyl-7,8-dihydropterin diphosphate + 4-Aminobenzoate <=> Diphosphate + Dihydropteroate (R03067, EC 2.5.1.15). Catalysed by dihydropteroate synthase: folP.
(11) Dihydropteroate => Dihydrofolate. ATP + Dihydropteroate + L-Glutamate <=> ADP + Orthophosphate + Dihydrofolate (R02237, EC 6.3.2.12, 6.3.2.17). Catalysed by dihydrofolate synthase / folylpolyglutamate synthase: folC (SBC2_56360).
(12) Dihydrofolate <=> Tetrahydrofolate. Tetrahydrofolate + NAD+ <=> Dihydrofolate + NADH + H+ (R00936, EC 1.5.1.3). Catalysed by dihydrofolate reductase: dfrA (SBC2_26490). Alternatively: Tetrahydrofolate + NADP+ <=> Dihydrofolate + NADPH + H+ (R00939, EC 1.5.1.3). Catalysed by dihydrofolate reductase: dfrA.

## Reaction sequence 2
(1) GTP => Formamidopyrimidine nucleoside triphosphate. Reaction R00428 (folE_1, folE_2, folE2), as in step 1 of reaction sequence 1.
(2) Formamidopyrimidine nucleoside triphosphate => 2,5-Diaminopyrimidine nucleoside triphosphate. Reaction R05046 (folE_1, folE_2, folE2), as in step 2 of reaction sequence 1.
(3) 2,5-Diaminopyrimidine nucleoside triphosphate => 2,5-Diamino-6-(5'-triphosphoryl-3',4'-trihydroxy-2'-oxopentyl)-amino-4-oxopyrimidine. Reaction R05048 (folE_1, folE_2, folE2), as in step 3 of reaction sequence 1.
(4) 2,5-Diamino-6-(5'-triphosphoryl-3',4'-trihydroxy-2'-oxopentyl)-amino-4-oxopyrimidine => 7,8-Dihydroneopterin 3'-triphosphate. Reaction R04639 (folE_1, folE_2, folE2), as in step 4 of reaction sequence 1.
(5) 7,8-Dihydroneopterin 3'-triphosphate => 6-Carboxy-5,6,7,8-tetrahydropterin. 7,8-Dihydroneopterin 3'-triphosphate + H2O <=> 6-Carboxy-5,6,7,8-tetrahydropterin + Acetaldehyde + Triphosphate (R09959, EC 4.1.2.50). Catalysed by 6-pyruvoyltetrahydropterin/6-carboxytetrahydropterin synthase: SBC2_00550.
(6) 6-Carboxy-5,6,7,8-tetrahydropterin => 7-Carboxy-7-carbaguanine. 6-Carboxy-5,6,7,8-tetrahydropterin <=> 7-Carboxy-7-carbaguanine + Ammonia (R10002, EC 4.3.99.3). Catalysed by 7-carboxy-7-deazaguanine synthase: queE (SBC2_00540).
(7) 7-Carboxy-7-carbaguanine => 7-Cyano-7-carbaguanine. 2 ATP + Ammonia + 7-Carboxy-7-carbaguanine <=> 2 AMP + 2 Diphosphate + 7-Cyano-7-carbaguanine (R09978, EC 6.3.4.20). Catalysed by 7-cyano-7-deazaguanine synthase: queC (SBC2_00530).
(8) 7-Cyano-7-carbaguanine => 7-Aminomethyl-7-carbaguanine. 7-Aminomethyl-7-carbaguanine + 2 NADP+ <=> 7-Cyano-7-carbaguanine + 2 NADPH + 2 H+ (R07605, EC 1.7.1.13). Catalysed by 7-cyano-7-deazaguanine reductase: queF (SBC2_03690).

## Reaction sequence 3
(1) GTP => (8S)-3',8-Cyclo-7,8-dihydroguanosine 5'-triphosphate. GTP + S-Adenosyl-L-methionine + Reduced acceptor <=> (8S)-3',8-Cyclo-7,8-dihydroguanosine 5'-triphosphate + 5'-Deoxyadenosine + L-Methionine + Acceptor (R09394, EC 4.1.99.22). Catalysed by GTP 3',8-cyclase: moaA_1 (SBC2_26070), moaA_3 (SBC2_73830).
(2) (8S)-3',8-Cyclo-7,8-dihydroguanosine 5'-triphosphate => Precursor Z. (8S)-3',8-Cyclo-7,8-dihydroguanosine 5'-triphosphate + H2O <=> Precursor Z + Diphosphate (R11372, EC 4.6.1.17). Catalysed by cyclic pyranopterin monophosphate synthase: moaC (SBC2_06370).
(3) Precursor Z => Molybdopterin. Precursor Z + 2 Thiocarboxy-[sulfur-carrier protein] <=> Molybdopterin + 2 Sulfur-carrier protein (R09395, EC 2.8.1.12). Catalysed by molybdopterin synthase catalytic subunit: moaE (SBC2_21260).
(4) Molybdopterin => Adenylated molybdopterin. ATP + Molybdopterin <=> Diphosphate + Adenylated molybdopterin (R09726, EC 2.7.7.75). Catalysed by molybdopterin adenylyltransferase: mog (SBC2_26520).
(5) Adenylated molybdopterin => Molybdoenzyme molybdenum cofactor. Adenylated molybdopterin + Molybdate <=> Molybdoenzyme molybdenum cofactor + AMP + H2O (R09735, EC 2.10.1.1). Catalysed by molybdopterin molybdotransferase: moeA_1 (SBC2_21280), moeA_2 (SBC2_26090).

## Further reactions
GTP => 2,5-Diamino-6-(5-phospho-D-ribosylamino)pyrimidin-4(3H)-one. GTP + 4 H2O <=> Formate + 2,5-Diamino-6-(5-phospho-D-ribosylamino)pyrimidin-4(3H)-one + 2 Orthophosphate (R00425, EC 3.5.4.25). Catalysed by GTP cyclohydrolase II: ribBA_3 (SBC2_66370); 3,4-dihydroxy 2-butanone 4-phosphate synthase / GTP cyclohydrolase II: ribBA_1 (SBC2_11010), ribBA_2 (SBC2_48680).
7,8-Dihydroneopterin 3'-triphosphate => 6-Pyruvoyltetrahydropterin. 7,8-Dihydroneopterin 3'-triphosphate <=> 6-Pyruvoyltetrahydropterin + Triphosphate (R04286, EC 4.2.3.12). Catalysed by 6-pyruvoyltetrahydropterin/6-carboxytetrahydropterin synthase: SBC2_00550.
7,8-Dihydroneopterin => 7,8-Dihydroxanthopterin. 7,8-Dihydroneopterin + Oxygen <=> 7,8-Dihydroxanthopterin + Formate + Glycolaldehyde (R11037, EC 1.13.11.81). Catalysed by 7,8-dihydroneopterin aldolase/epimerase/oxygenase: SBC2_34230, SBC2_55150.
7,8-Dihydroneopterin <=> 7,8-Dihydromonapterin (R11073, EC 5.1.99.8). Catalysed by 7,8-dihydroneopterin aldolase/epimerase/oxygenase: SBC2_34230, SBC2_55150.
4-(beta-D-Ribofuranosyl)aniline 5'-phosphate + 6-Hydroxymethyl-7,8-dihydropterin diphosphate => N-[(7,8-Dihydropterin-6-yl)methyl]-4-(beta-D-ribofuranosyl)aniline 5'-phosphate. 6-Hydroxymethyl-7,8-dihydropterin diphosphate + 4-(beta-D-Ribofuranosyl)aniline 5'-phosphate <=> N-[(7,8-Dihydropterin-6-yl)methyl]-4-(beta-D-ribofuranosyl)aniline 5'-phosphate + Diphosphate (R10339, EC 2.5.1.105). Catalysed by 7,8-dihydropterin-6-yl-methyl-4-(beta-D-ribofuranosyl)aminobenzene 5'-phosphate synthase: SBC2_50660.
Dihydrofolate <=> Folate. Dihydrofolate + NAD+ <=> Folate + NADH + H+ (R02235, EC 1.5.1.3). Catalysed by dihydrofolate reductase: dfrA.
Folate => Tetrahydrofolate. Tetrahydrofolate + 2 NAD+ <=> Folate + 2 NADH + 2 H+ (R00937, EC 1.5.1.3). Catalysed by dihydrofolate reductase: dfrA.
Tetrahydrofolate <=> THF-L-glutamate. ATP + Tetrahydrofolate + L-Glutamate <=> ADP + Orthophosphate + THF-L-glutamate (R00942, EC 6.3.2.17). Catalysed by dihydrofolate synthase / folylpolyglutamate synthase: folC.
Folate => Tetrahydrofolate. Tetrahydrofolate + 2 NADP+ <=> Folate + 2 NADPH + 2 H+ (R00940, EC 1.5.1.3). Catalysed by dihydrofolate reductase: dfrA.
Dihydrofolate <=> Folate. Dihydrofolate + NADP+ <=> Folate + NADPH + H+ (R02236, EC 1.5.1.3). Catalysed by dihydrofolate reductase: dfrA.
4a-Hydroxytetrahydrobiopterin => Dihydrobiopterin. 4a-Hydroxytetrahydrobiopterin <=> Dihydrobiopterin + H2O (R04734, EC 4.2.1.96). Catalysed by 4a-hydroxytetrahydrobiopterin dehydratase: phhB (SBC2_35840).
7,8-Dihydrobiopterin => Tetrahydrobiopterin. Tetrahydrobiopterin + NADP+ <=> 7,8-Dihydrobiopterin + NADPH + H+ (R11765, EC 1.5.1.3). Catalysed by dihydrofolate reductase: dfrA.
Molybdoenzyme molybdenum cofactor => Guanylyl molybdenum cofactor. Molybdoenzyme molybdenum cofactor + GTP <=> Guanylyl molybdenum cofactor + Diphosphate (R11581, EC 2.7.7.77). Catalysed by molybdenum cofactor guanylyltransferase: mobA_1 (SBC2_26080).
Molybdoenzyme molybdenum cofactor => Cytidylyl molybdenum cofactor. Molybdoenzyme molybdenum cofactor + CTP <=> Cytidylyl molybdenum cofactor + Diphosphate (R11582, EC 2.7.7.76). Catalysed by molybdenum cofactor cytidylyltransferase: glmU_3 (SBC2_57220), mobA_2 (SBC2_67820).
Chorismate => 4-Amino-4-deoxychorismate. Chorismate + L-Glutamine <=> 4-Amino-4-deoxychorismate + L-Glutamate (R01716, EC 2.6.1.85). Catalysed by para-aminobenzoate synthetase / 4-amino-4-deoxychorismate lyase: menF (SBC2_04950).
4-Amino-4-deoxychorismate => 4-Aminobenzoate. 4-Amino-4-deoxychorismate <=> 4-Aminobenzoate + Pyruvate (R05553, EC 4.1.3.38). Catalysed by para-aminobenzoate synthetase / 4-amino-4-deoxychorismate lyase: menF.
THF-polyglutamate <=> THF-polyglutamate. ATP + THF-polyglutamate(n) + L-Glutamate <=> ADP + Orthophosphate + THF-polyglutamate(n+1) (R04241, EC 6.3.2.17). Catalysed by dihydrofolate synthase / folylpolyglutamate synthase: folC.

This pathway is Folate biosynthesis - Caballeronia sp. SBC2.
KEGG pathway caba00790
Class: Metabolism > Metabolism of cofactors and vitamins

## Modules complete in this genome
Tetrahydrofolate biosynthesis, GTP => THF (M00126)
Molybdenum cofactor biosynthesis, GTP => molybdenum cofactor (M00880)
PreQ1 biosynthesis, GTP => 7-Aminomethyl-7-deazaguanine (M00988)
